Phenylpropanoid biosynthesis

Organism: Setaria italica
Source: Plant Reactome R-SIT-1119316; GO: phenylpropanoid biosynthetic process (GO:0009699)

Inferred computationally, by protein orthology, from the curated rice pathway; names of forms and residue numbers follow that pathway's proteins.

Part of: Secondary metabolism

Steps, following the curated links (steps without a link are placed after those that make their inputs):

Step 1: 4-coumaroyl-CoA+shikimate+coumaroyl-CoA->4-coumaroylshikimate+coenzyme A
Inputs: 4-coumaroyl-CoA + SKM + coumaroyl-CoA
Outputs: 4-coumaroylshikimate + CoA-SH
Compartment: cytosol
Catalysed by: hydroxycinnamoyl-CoA transferase, acyltransferase activity, transferring groups other than amino-acyl groups (EC 2.3.1)
Where:
  SKM = shikimic acid
  4-coumaroylshikimate = 4-coumaroylshikimic acid
  CoA-SH = coenzyme A(4-)
  hydroxycinnamoyl-CoA transferase = any of LOC101780573, Homologues of hydroxycinnamoyl-CoA:shikimate/quinate hydroxycinnamoyltransferase (LOC_OS04G42250.1)
  Homologues of hydroxycinnamoyl-CoA:shikimate/quinate hydroxycinnamoyltransferase (LOC_OS04G42250.1) = any of SETIT_011974mg, LOC101780746
Followed by: step 2

Step 2: 4-coumaroylshikimate+NADPH+O2->caffeoylshikimate+NADP++H2O
Inputs: 4-coumaroylshikimate + NADPH + H+ + O2
Outputs: caffeoylshikimate + NADP+ + H2O
Compartment: cytosol
Catalysed by: LOC101771055, monooxygenase activity
Followed by: step 3

Step 3: caffeoylshikimate+coenzyme A->caffeoyl-CoA+shikimate
Inputs: caffeoylshikimate + CoA-SH
Outputs: caffeoyl-CoA + SKM
Compartment: cytosol
Catalysed by: hydroxycinnamoyl-CoA transferase, acyltransferase activity, transferring groups other than amino-acyl groups (EC 2.3.1)

Step 4: 4-coumaroyl-CoA+quinate+coumaroyl-CoA->4-coumaroylquinate+coenzyme A
Inputs: 4-coumaroyl-CoA + quinate + coumaroyl-CoA
Outputs: 4-coumaroylquinate + CoA-SH
Compartment: cytosol
Catalysed by: hydroxycinnamoyl-CoA transferase, acyltransferase activity, transferring groups other than amino-acyl groups (EC 2.3.1)
Where:
  quinate = (-)-quinic acid
Followed by: step 5

Step 5: 4-coumaroylquinate+NADPH+O2->caffeoylquinate+NADP++H2O
Inputs: 4-coumaroylquinate + NADPH + H+ + O2
Outputs: caffeoylquinate + NADP+ + H2O
Compartment: cytosol
Catalysed by: LOC101771055, monooxygenase activity
Followed by: step 6

Step 6: caffeoylquinate+coenzyme A->caffeoyl-CoA+quinate
Inputs: caffeoylquinate + CoA-SH
Outputs: caffeoyl-CoA + quinate
Compartment: cytosol
Catalysed by: hydroxycinnamoyl-CoA transferase, acyltransferase activity, transferring groups other than amino-acyl groups (EC 2.3.1)

Step 7: 4-coumaroyl-CoA+coumaroyl-CoA+NADPH->coumaraldehyde+NADP++coenzyme A
Inputs: 4-coumaroyl-CoA + coumaroyl-CoA + NADPH + H+
Outputs: coumaraldehyde + NADP+ + CoA-SH
Compartment: cytosol
Catalysed by: LOC101785020, cinnamoyl-CoA reductase (NADP+) activity (EC 1.2.1.44)
Followed by: step 8

Step 8: coumaraldehyde+NADPH->coumaryl-alcohol+NADP+
Inputs: coumaraldehyde + NADPH + H+
Outputs: coumaryl-alcohol + NADP+
Compartment: cytosol

Step 9: feruloyl-CoA+NADPH->coniferyl aldehyde+NADP++coenzyme A
Inputs: feruloyl-CoA + NADPH
Outputs: coniferyl aldehyde + NADP+ + CoA-SH
Compartment: cytosol
Catalysed by: LOC101785020, cinnamoyl-CoA reductase (NADP+) activity (EC 1.2.1.44)
Where:
  feruloyl-CoA = trans-feruloyl-CoA
Followed by: step 10, step 11

Step 10: coniferyl aldehyde+NADPH+O2->5-hydroxy-coniferaldehyde+NADP++H2O
Inputs: NADPH + O2 + H+ + coniferyl aldehyde
Outputs: 5-hydroxy-coniferaldehyde + NADP+ + H2O
Compartment: cytosol
Catalysed by: LOC101770139, monooxygenase activity

Step 11: coniferyl aldehyde+NADPH->coniferyl alcohol+NADP+
Inputs: coniferyl aldehyde + NADPH + H+
Outputs: coniferyl alcohol + NADP+
Compartment: cytosol
Catalysed by: LOC101769241, cinnamyl-alcohol dehydrogenase activity (EC 1.1.1.195)
Where:
  coniferyl alcohol = coniferol

Step 12: sinapaldehyde+NADPH->sinapyl-alcohol+NADP+
Inputs: sinapaldehyde + NADPH + H+
Outputs: sinapyl-alcohol + NADP+
Compartment: cytosol
Catalysed by: LOC101769241, cinnamyl-alcohol dehydrogenase activity (EC 1.1.1.195)
Where:
  sinapaldehyde = (E)-sinapaldehyde

Participating genes (7): LOC101769241, LOC101770139, LOC101771055, LOC101780573, LOC101780746, LOC101785020, SETIT_011974mg